Organism: Candida albicans SC5314. Proteins placed by automatic annotation (unreviewed entries).

Member: enoyl-CoA hydratase 2 (EC 4.2.1.119); (3R)-hydroxyacyl-CoA dehydrogenase (EC 1.1.1.n12). Genes: FOX2 (CAALFM_C300810CA, A0A1D8PJ13)
  a (3R)-3-hydroxyacyl-CoA = a (2E)-enoyl-CoA + H2O [RHEA:26526]
  a (3R)-3-hydroxyacyl-CoA + NAD(+) = a 3-oxoacyl-CoA + NADH + H(+) [RHEA:32711]

Pathway: fatty acid beta-oxidation (lipid metabolism) in Candida albicans SC5314.
